L-leucine biosynthesis in Photobacterium aphoticum

Class: Amino-acid biosynthesis. Proteins placed by automatic annotation (unreviewed entries).

Sub-pathway: L-leucine from 3-methyl-2-oxobutanoate
Step 1 of 4: 2-isopropylmalate synthase (EC 2.3.3.13). Genes: leuA (ABT58_20985, A0A0J1GGG7)
  3-methyl-2-oxobutanoate + acetyl-CoA + H2O = (2S)-2-isopropylmalate + CoA + H(+) [RHEA:21524]
Step 2 of 4: 3-isopropylmalate dehydratase (EC 4.2.1.33). Genes: leuC (ABT58_20975, A0A0J1GGF2), leuD (ABT58_20970, A0A0J1JB57)
  (2R,3S)-3-isopropylmalate = (2S)-2-isopropylmalate [RHEA:32287]
Step 3 of 4: 3-isopropylmalate dehydrogenase (EC 1.1.1.85). Genes: leuB (ABT58_20980, A0A0J1GH19)
  (2R,3S)-3-isopropylmalate + NAD(+) = 4-methyl-2-oxopentanoate + CO2 + NADH [RHEA:32271]
Step 4 of 4: branched-chain-amino-acid transaminase (EC 2.6.1.42). Genes: ilvE (ABT58_01200, A0A0J1GT28)
  L-valine + 2-oxoglutarate = 3-methyl-2-oxobutanoate + L-glutamate [RHEA:24813]
  L-leucine + 2-oxoglutarate = 4-methyl-2-oxopentanoate + L-glutamate [RHEA:18321]
  L-isoleucine + 2-oxoglutarate = (S)-3-methyl-2-oxopentanoate + L-glutamate [RHEA:24801]
